# C5-Branched dibasic acid metabolism - Crassaminicella thermophila
KEGG pathway crs00660
Organism: Crassaminicella thermophila (Prokaryotes > Bacteria > Clostridia > Crassaminicella)
The steps and any description are KEGG's general ones. This genome's genes are matched to them by orthology.
Class: Metabolism > Carbohydrate metabolism

Isoleucine biosynthesis, pyruvate => 2-oxobutanoate (module M00535, partly present):
1) Pyruvate => (R)-2-Methylmalate. Reaction R07399. No gene is listed for this step.
2) (R)-2-Methylmalate <=> 2-Methylmaleate. (R)-2-Methylmalate <=> 2-Methylmaleate + H2O (R03896, EC 4.2.1.35). Catalysed by 3-isopropylmalate/(R)-2-methylmalate dehydratase large subunit: leuC (FQB35_04225); 3-isopropylmalate/(R)-2-methylmalate dehydratase small subunit: leuD (FQB35_04230).
3) 2-Methylmaleate <=> D-erythro-3-Methylmalate. 2-Methylmaleate + H2O <=> D-erythro-3-Methylmalate (R03898, EC 4.2.1.35). Catalysed by 3-isopropylmalate/(R)-2-methylmalate dehydratase large subunit: leuC; 3-isopropylmalate/(R)-2-methylmalate dehydratase small subunit: leuD.
4) D-erythro-3-Methylmalate <=> 2-Oxobutanoate. 2-Oxobutanoate + CO2 + NADH + H+ <=> D-erythro-3-Methylmalate + NAD+ (R00994, EC 1.1.1.85). Catalysed by 3-isopropylmalate dehydrogenase: leuB (FQB35_04235).

Further reactions:
- Pyruvate => (S)-2-Acetolactate. (S)-2-Acetolactate + CO2 <=> 2 Pyruvate (R00226, EC 2.2.1.6). Catalysed by acetolactate synthase I/II/III large subunit: ilvB (FQB35_04215), ilvB (FQB35_14960); acetolactate synthase I/III small subunit: FQB35_04205, ilvN (FQB35_14965).
